phaeogem Schizocladia ischiensis: methylerythritol phosphate pathway II
Organism: Schizocladia ischiensis
9 reactions and 11 genes.

reaction | equation | compartment | EC | gene rule | PMID
2.7.7.60-RXN: CTP: 2-C-Methyl-D-erythritol 4-phosphate cytidylyltransferase | H+ + 2-C-methyl-D-erythritol 4-phosphate + CTP => 4-(cytidine 5'-diphospho)-2-C-methyl-D-erythritol + diphosphate | cytosol | - | S_ischiensis_contig28_8447_1 | -
2.7.1.148-RXN: ATP: 4-(Cytidine 5'-diphospho)-2-C-methyl-D-erythritol | 4-(cytidine 5'-diphospho)-2-C-methyl-D-erythritol + ATP => H+ + 2-phospho-4-(cytidine 5'-diphospho)-2-C-methyl-D-erythritol + ADP | cytosol | - | S_ischiensis_contig8_19792_1 | -
RXN0-302: 2-Phospho-4-(cytidine 5'-diphospho)-2-C-methyl-D-erythritol | 2-phospho-4-(cytidine 5'-diphospho)-2-C-methyl-D-erythritol => 2-C-methyl-D-erythritol-2,4-cyclodiphosphate + CMP | cytosol | - | S_ischiensis_contig8_19765_1 | -
RXN0-882: (E)-4-hydroxy-3-methylbut-2-en-1-yl-diphosphate:oxidized ferredoxin oxidoreductase | 2-C-methyl-D-erythritol-2,4-cyclodiphosphate + 2 a reduced ferredoxin [iron-sulfur] cluster + H+ => (E)-4-hydroxy-3-methylbut-2-en-1-yl diphosphate + 2 an oxidized ferredoxin [iron-sulfur] cluster + H2O | cytosol | - | (S_ischiensis_contig11_2015_1) or (S_ischiensis_contig11_2014_1) or (S_ischiensis_contig9_20520_1) or (S_ischiensis_contig11_2014_1 and S_ischiensis_contig11_2015_1) | -
ISPH2-RXN: isopentenyl-diphosphate:NAD(P)+ oxidoreductase | (E)-4-hydroxy-3-methylbut-2-en-1-yl diphosphate + 2 a reduced ferredoxin [iron-sulfur] cluster + 2 H+ => 3-methylbut-3-en-1-yl diphosphate + 2 an oxidized ferredoxin [iron-sulfur] cluster + H2O | cytosol | - | (S_ischiensis_contig21_6523_1) or (S_ischiensis_contig9_20520_1) | -
IPPISOM-RXN: Isopentenyl-diphosphate delta3-delta2-isomerase | 3-methylbut-3-en-1-yl diphosphate <=> prenyl diphosphate | cytosol | - | S_ischiensis_contig99_21184_1 | -
RXN0-884: dimethyallyl diphosphate:NADP+ oxidoreductase | 2 H+ + (E)-4-hydroxy-3-methylbut-2-en-1-yl diphosphate + 2 a reduced ferredoxin [iron-sulfur] cluster => prenyl diphosphate + 2 an oxidized ferredoxin [iron-sulfur] cluster + H2O | cytosol | - | (S_ischiensis_contig21_6523_1) or (S_ischiensis_contig9_20520_1) | -
DXPREDISOM-RXN: 1-Deoxy-D-xylulose-5-phosphate isomeroreductase | 2-C-methyl-D-erythritol 4-phosphate + NADP+ <=> 1-deoxy-D-xylulose 5-phosphate + NADPH + H+ | cytosol | - | S_ischiensis_contig23_7314_1 | -
DXS-RXN: 1-Deoxy-D-xylulose-5-phosphate pyruvate-lyase (carboxylating) | H+ + pyruvate + D-glyceraldehyde 3-phosphate => 1-deoxy-D-xylulose 5-phosphate + CO2 | cytosol | - | (S_ischiensis_contig1_878_1) or (S_ischiensis_contig43_12961_1) | -